EMBL GEMs Photobacterium halotolerans DSM 18316: PHAs Metabolism
Organism: Photobacterium halotolerans DSM 18316
16 reactions and 2 genes.
The model file names no subsystems; reactions are grouped by the subsystem or pathway that their identifiers have in BiGG, VMH, KEGG or MetaCyc, so a group may be only a fragment of its pathway.

- (R)-3-Hydroxyhexanoyl-[acyl-carrier protein] + CoA <=> Acyl carrier protein + (R)-Hydroxyhexanoyl-CoA in the cytosol. 3 Hydroxyacyl ACPCoA Transacylase, no gene assigned.
- (R)-Hydroxyhexanoyl-CoA + Medium-chain length Polyhydroxyalkanoate growing. => CoA + C6:0-Medium-chain length Polyhydroxyalkanoate in the cytosol. PHAPC60, encoded by WP_027250959.1.
- CoA + C6:0-Medium-chain length Polyhydroxyalkanoate => (R)-Hydroxyhexanoyl-CoA + Medium-chain length Polyhydroxyalkanoate growing. in the cytosol. DPHAPC60, no gene assigned.
- 3-Oxohexanoyl-CoA + H+ + NADPH <=> NADP+ + (R)-Hydroxyhexanoyl-CoA in the cytosol. 3R  3 Hydroxyacyl CoANADP oxidoreductase (EC 1.1.1.36), encoded by WP_027252683.1.
- (R)-Hydroxydecanoyl-CoA + Medium-chain length Polyhydroxyalkanoate growing. => CoA + C10:0-Medium-chain length Polyhydroxyalkanoate. in the cytosol. PHAPC100, encoded by WP_027250959.1.
- CoA + C10:0-Medium-chain length Polyhydroxyalkanoate. => (R)-Hydroxydecanoyl-CoA + Medium-chain length Polyhydroxyalkanoate growing. in the cytosol. DPHAPC100, no gene assigned.
- (R)-3-Hydroxydodecanoyl-CoA + Medium-chain length Polyhydroxyalkanoate growing. => CoA + C12:0-Medium-chain length Polyhydroxyalkanoate. in the cytosol. PHAPC120, encoded by WP_027250959.1.
- CoA + C12:0-Medium-chain length Polyhydroxyalkanoate. => (R)-3-Hydroxydodecanoyl-CoA + Medium-chain length Polyhydroxyalkanoate growing. in the cytosol. DPHAPC120, no gene assigned.
- (R)-Hydroxydodecanoyl-5-en-CoA + Medium-chain length Polyhydroxyalkanoate growing. => CoA + C12:1-Medium-chain length Polyhydroxyalkanoate. in the cytosol. PHAPC121, encoded by WP_027250959.1.
- CoA + C12:1-Medium-chain length Polyhydroxyalkanoate. => (R)-Hydroxydodecanoyl-5-en-CoA + Medium-chain length Polyhydroxyalkanoate growing. in the cytosol. DPHAPC121, no gene assigned.
- (R)-3-hydroxytetradecanoyl-coa + Medium-chain length Polyhydroxyalkanoate growing. => CoA + C14:0-Medium-chain length Polyhydroxyalkanoate. in the cytosol. PHAPC140, encoded by WP_027250959.1.
- CoA + C14:0-Medium-chain length Polyhydroxyalkanoate. => (R)-3-hydroxytetradecanoyl-coa + Medium-chain length Polyhydroxyalkanoate growing. in the cytosol. DPHAPC140, no gene assigned.
- (R)-3-hydroxy-cis-myristol-7-eoyl-CoA + Medium-chain length Polyhydroxyalkanoate growing. => CoA + C14:1-Medium-chain length Polyhydroxyalkanoate. in the cytosol. PHAPC141, encoded by WP_027250959.1.
- CoA + C14:1-Medium-chain length Polyhydroxyalkanoate. => (R)-3-hydroxy-cis-myristol-7-eoyl-CoA + Medium-chain length Polyhydroxyalkanoate growing. in the cytosol. DPHAPC141, no gene assigned.
- (R)-Hydroxyoctanoyl-CoA + Medium-chain length Polyhydroxyalkanoate growing. => CoA + C8:0-Medium-chain length Polyhydroxyalkanoate. in the cytosol. PHAPC80, encoded by WP_027250959.1.
- CoA + C8:0-Medium-chain length Polyhydroxyalkanoate. => (R)-Hydroxyoctanoyl-CoA + Medium-chain length Polyhydroxyalkanoate growing. in the cytosol. DPHAPC80, no gene assigned.

Genes: WP_027250959.1, WP_027252683.1